Organism: Mycobacterium timonense. Proteins placed by automatic annotation (unreviewed entries).

Sub-pathway: (R)-pantoate from 3-methyl-2-oxobutanoate
Step 1 of 2: 3-methyl-2-oxobutanoate hydroxymethyltransferase (EC 2.1.2.11). Genes: panB (MTIM_13680, A0A7I9Z3F7)
  (6R)-5,10-methylene-5,6,7,8-tetrahydrofolate + 3-methyl-2-oxobutanoate + H2O = 2-dehydropantoate + (6S)-5,6,7,8-tetrahydrofolate [RHEA:11824]
Step 2 of 2: 2-dehydropantoate 2-reductase (EC 1.1.1.169). Genes: MTIM_25210 (A0A7I9Z719), MTIM_37830 (A0A7I9ZA74)
  (R)-pantoate + NADP(+) = 2-dehydropantoate + NADPH + H(+) [RHEA:16233]

Sub-pathway: beta-alanine from L-aspartate
Step 1 of 1: aspartate 1-decarboxylase (EC 4.1.1.11). Genes: panD (MTIM_51830, A0A7I9ZE63)
  L-aspartate + H(+) = beta-alanine + CO2 [RHEA:19497]

Sub-pathway: (R)-pantothenate from (R)-pantoate and beta-alanine
Step 1 of 1: pantoate--beta-alanine ligase (AMP-forming) (EC 6.3.2.1). Genes: panC (MTIM_51820, A0A7I9ZEG4)
  (R)-pantoate + beta-alanine + ATP = (R)-pantothenate + AMP + diphosphate + H(+) [RHEA:10912]

Pathway: (R)-pantothenate biosynthesis (cofactor biosynthesis) in Mycobacterium timonense.
